One subsystem of EMBL GEMs Kitasatospora purpeofusca NRRL B 1817, a genome-scale metabolic model of Kitasatospora purpeofusca NRRL B 1817: 7 reactions and 6 genes.
The model file names no subsystems; reactions are grouped by the subsystem or pathway that their identifiers have in BiGG, VMH, KEGG or MetaCyc, so a group may be only a fragment of its pathway.

1. Murein D,D-carboxypeptidase (murein5p3p) (periplasm), EC 3.4.16.4
   H2O + Two linked disacharide pentapeptide and tripeptide murein units (uncrosslinked, middle of chain) → D-Alanine + Two linked disacharide tetrapeptide and tripeptide murein units (uncrosslinked, middle of chain)  (periplasm)
   Genes: WP_078880224.1 or WP_078880554.1

2. Murein polymerizing transglycosylase
   2 Undecaprenyl-diphospho-N-acetylmuramoyl-(N-acetylglucosamine)-L-ala-D-glu-meso-2,6-diaminopimeloyl-D-ala-D-ala [cytosol] → 2 H+ [cytosol] + 2 Undecaprenyl diphosphate [cytosol] + Two linked disacharide pentapeptide murein units (uncrosslinked, middle of chain) [periplasm]
   Genes: WP_051754855.1 or WP_078880019.1

3. Murein crosslinking transpeptidase 1A:(A2pm->D-ala) (periplasm)
   Two linked disacharide pentapeptide murein units (uncrosslinked, middle of chain) → D-Alanine + Two disacharide linked murein units, pentapeptide crosslinked tetrapeptide (A2pm->D-ala) (middle of chain)  (periplasm)
   Genes: WP_037782166.1 or WP_051740389.1

4. Murein D,D-carboxypeptidase (murein5px4p) (periplasm), EC 3.4.16.4
   H2O + Two disacharide linked murein units, pentapeptide crosslinked tetrapeptide (A2pm->D-ala) (middle of chain) → D-Alanine + Two disacharide linked murein units, tetrapeptide corsslinked tetrapeptide (A2pm->D-ala) (middle of chain)  (periplasm)
   Genes: WP_078880224.1 or WP_078880554.1

5. Murein crosslinking transpeptidase 1B:(A2pm->A2pm) (periplasm)
   Two linked disacharide pentapeptide murein units (uncrosslinked, middle of chain) → D-Alanyl-D-alanine + Two disacharide linked murein units, pentapeptide corsslinked tripeptide (A2pm->A2pm) (middle of chain)  (periplasm)
   Genes: WP_037782166.1 or WP_051740389.1

6. Murein D,D-carboxypeptidase (murein5p5p) (periplasm), EC 3.4.16.4
   H2O + Two linked disacharide pentapeptide murein units (uncrosslinked, middle of chain) → D-Alanine + Two linked disacharide pentapeptide and tetrapeptide murein units (uncrosslinked, middle of chain)  (periplasm)
   Genes: WP_078880224.1 or WP_078880554.1

7. Murein D,D-carboxypeptidase (murein5p4p) (periplasm), EC 3.4.16.4
   H2O + Two linked disacharide pentapeptide and tetrapeptide murein units (uncrosslinked, middle of chain) → D-Alanine + Two linked disacharide tetrapeptide murein units (uncrosslinked, middle of chain)  (periplasm)
   Genes: WP_078880224.1 or WP_078880554.1

Genes: WP_037782166.1, WP_051740389.1, WP_078880224.1, WP_078880554.1, WP_051754855.1, WP_078880019.1

Subsystem: Murein Biosynthesis